# Bacterial secretion system - Vitreoscilla massiliensis
KEGG pathway vms03070
Organism: Vitreoscilla massiliensis (Prokaryotes > Bacteria > Betaproteobacteria > Vitreoscilla)
Derived from the reference map by orthology, which does not show that the pathway is active here.
Only part of this genome's gene assignments is listed here.
Class: Environmental Information Processing > Membrane transport

Genes
secA (LVJ82_11525): preprotein translocase subunit SecA [K03070; EC 7.4.2.8]
secB (LVJ82_12975): protein-export chaperone SecB [K03071]
secD (LVJ82_14020): preprotein translocase subunit SecD [K03072]
secF (LVJ82_14015): preprotein translocase subunit SecF [K03074]
secG (LVJ82_10085): preprotein translocase subunit SecG [K03075]
secY (LVJ82_07490): preprotein translocase subunit SecY [K03076]
ffh (LVJ82_07365): signal recognition particle protein [K03106; EC 3.6.5.4]
ftsY (LVJ82_09040): signal recognition particle-docking protein FtsY [K03110]
tatA (LVJ82_02665): sec-independent protein translocase protein TatA [K03116]
tatC (LVJ82_02655): sec-independent protein translocase protein TatC [K03118]
yidC (LVJ82_05550): membrane protein insertase YidC [K03217]
LVJ82_01610: type I secretion system permease/ATPase [K11004]
